Tetrahydrofolate biosynthesis in Tessaracoccus rhinocerotis

Class: Cofactor biosynthesis. Proteins placed by automatic annotation (unreviewed entries).

Sub-pathway: 2-amino-4-hydroxy-6-hydroxymethyl-7,8-dihydropteridine diphosphate from 7,8-dihydroneopterin triphosphate
Step 3 of 4: dihydroneopterin aldolase (EC 4.1.2.25). Genes: folB (FOJ82_05390, A0A553K1I8)
  7,8-dihydroneopterin = 6-hydroxymethyl-7,8-dihydropterin + glycolaldehyde [RHEA:10540]
Step 4 of 4: 2-amino-4-hydroxy-6-hydroxymethyldihydropteridine diphosphokinase (EC 2.7.6.3). Genes: folK (FOJ82_05395, A0A553K1I7)
  6-hydroxymethyl-7,8-dihydropterin + ATP = (7,8-dihydropterin-6-yl)methyl diphosphate + AMP + H(+) [RHEA:11412]

Sub-pathway: 7,8-dihydrofolate from 2-amino-4-hydroxy-6-hydroxymethyl-7,8-dihydropteridine diphosphate and 4-aminobenzoate
Step 1 of 2: dihydropteroate synthase (EC 2.5.1.15). Genes: folP (FOJ82_05385, A0A553K1I5)
  (7,8-dihydropterin-6-yl)methyl diphosphate + 4-aminobenzoate = 7,8-dihydropteroate + diphosphate [RHEA:19949]

Sub-pathway: 5,6,7,8-tetrahydrofolate from 7,8-dihydrofolate
Step 1 of 1: dihydrofolate reductase (EC 1.5.1.3). Genes: FOJ82_02420 (A0A553K4X5)
  (6S)-5,6,7,8-tetrahydrofolate + NADP(+) = 7,8-dihydrofolate + NADPH + H(+) [RHEA:15009]

Not placed at a step:
Other members. Genes: folP (FOJ82_15310, A0A553JWD3)
